One subsystem of EMBL GEMs Sporosarcina koreensis Q1, a genome-scale metabolic model of Sporosarcina koreensis Q1: 8 reactions and 11 genes.
The model file names no subsystems; reactions are grouped by the subsystem or pathway that their identifiers have in BiGG, VMH, KEGG or MetaCyc, so a group may be only a fragment of its pathway.

reaction | equation | compartment | EC | gene rule | PMID
Oxoglutarate dehydrogenase (dihydrolipoamide S-succinyltransferase) | Coenzyme A + S Succinyldihydrolipoamide => Succinyl-CoA + Dihydrolipoamide | cytosol | 2.3.1.61 | WP_060210439.1 | -
Succinyl-CoA synthetase (ADP-forming) | ATP + Coenzyme A + Succinate <=> ADP + Phosphate + Succinyl-CoA | cytosol | 6.2.1.5 | WP_060209087.1 and WP_060209089.1 | -
Fumarase | Fumarate + H2O <=> L-Malate | cytosol | 4.2.1.2 | WP_060205923.1 or WP_060208823.1 | -
Malate dehydrogenase (ubiquinone 8 as acceptor) | L-Malate + Ubiquinone-8 => Oxaloacetate + Ubiquinol-8 | cytosol | - | WP_082713415.1 | -
Citrate synthase | Acetyl-CoA + H2O + Oxaloacetate => Citrate + Coenzyme A + H+ | cytosol | 2.3.3.3 | WP_060208627.1 or WP_060209852.1 | -
Aconitase | Citrate <=> Isocitrate | cytosol | 4.2.1.3 | WP_060208357.1 | -
Isocitrate dehydrogenase (NADP) | Isocitrate + Nicotinamide adenine dinucleotide phosphate <=> 2-Oxoglutarate + CO2 + Nicotinamide adenine dinucleotide phosphate - reduced | cytosol | 1.1.1.42 | WP_060209853.1 | -
2 oxoglutarate decarboxylase | 2-Oxoglutarate + H+ => CO2 + Succinic semialdehyde | cytosol | 4.1.1.71 | WP_060206539.1 | -

Genes: WP_060208357.1, WP_060210439.1, WP_060208627.1, WP_060209852.1, WP_060205923.1, WP_060208823.1, WP_060209853.1, WP_082713415.1, WP_060206539.1, WP_060209087.1, WP_060209089.1

Subsystem: Citric Acid Cycle